Cytoskeleton organisation > microtubular network > microtubule Tubulin heterodimer formation > Augmin gamma-Tubulin Ring Complex recruiting complex > component AUG3
Lotus japonicus, MapMan bin assignment (PLAZA 5.0)

Identifier: 20.1.2.2.3
Parent bin: Cytoskeleton organisation > microtubular network > microtubule Tubulin heterodimer formation > Augmin gamma-Tubulin Ring Complex recruiting complex

Genes assigned to this bin (1):
- Lj2g0006494
